One subsystem of Path2Models BMID000000140496, a genome-scale metabolic model of Ciona intestinalis: 19 reactions and 17 genes.
The model assigns no subsystems; reactions are grouped by the KEGG pathway of their KEGG reaction, so a group may be only a fragment of its pathway. Arrows are two-way because the pipeline did not curate directions.

- beta-D-fructofuranose 6-phosphate(2-) ⇌ alpha-D-glucose 6-phosphate(2-) in the intracellular. alpha-D-Glucose 6-phosphate ketol-isomerase (EC 5.3.1.9), encoded by LOC100176498 or LOC100176498.
- alpha-D-glucose 6-phosphate(2-) ⇌ alpha-D-glucose 1-phosphate(2-) in the intracellular. alpha-D-Glucose 1-phosphate 1,6-phosphomutase (EC 5.4.2.10, 5.4.2.2, 5.4.2.5, 5.4.2.6, 5.4.2.8), encoded by LOC100178660 or LOC100185650.
- H(+) + diphosphate(3-) + UDP-D-glucose(2-) ⇌ H(+) + UTP (3-) + alpha-D-glucose 1-phosphate(2-) in the intracellular. UTP:alpha-D-glucose-1-phosphate uridylyltransferase (EC 2.7.7.9), encoded by 100186099.
- H2O + UDP-D-glucose(2-) ⇌ 2 H(+) + UMP(2-) + alpha-D-glucose 1-phosphate(2-) in the intracellular. UDP-glucose glucophosphohydrolase (EC 3.6.1.45, 3.6.1.8, 3.6.1.9), encoded by LOC100175017.
- linear maltodextrin + alpha-D-glucose 1-phosphate(2-) ⇌ starch + phosphate in the intracellular. 1,4-alpha-D-Glucan:orthophosphate alpha-D-glucosyltransferase (EC 2.4.1.1), encoded by LOC100176531.
- linear maltodextrin + alpha-D-glucose ⇌ starch + H2O in the intracellular. Dextrin 6-alpha-D-glucanohydrolase (EC 3.2.1.33), encoded by LOC100181714.
- linear maltodextrin ⇌ starch in the intracellular. 1,4-alpha-D-Glucan:1,4-alpha-D-glucan 6-alpha-D-(1,4-alpha-D-glucano)-transferase (EC 2.4.1.18), encoded by LOC100184786.
- starch ⇌ starch + H2O in the intracellular. 1,4-alpha-D-Glucan glucanohydrolase (EC 3.2.1.1), encoded by LOC100183623.
- starch + H2O ⇌ starch + alpha-D-glucose in the intracellular. 1,4-alpha-D-Glucan glucohydrolase (EC 3.2.1.10, 3.2.1.3), encoded by LOC100175461.
- H(+) + alpha-D-glucose 6-phosphate(2-) + ADP ⇌ ATP + alpha-D-glucose in the intracellular. ATP:alpha-D-glucose 6-phosphotransferase (EC 2.7.1.1, 2.7.1.2), encoded by LOC100180240 or LOC100175704.
- sucrose + H2O ⇌ beta-D-fructofuranose + alpha-D-glucose in the intracellular. sucrose alpha-glucohydrolase (EC 3.2.1.20, 3.2.1.21, 3.2.1.22, 3.2.1.26, 3.2.1.48), encoded by LOC100175461 or LOC100179130.
- maltose + H2O ⇌ 2 alpha-D-glucose in the intracellular. maltose glucohydrolase (EC 3.2.1.20), encoded by LOC100175461 or LOC100179130 or LOC100181714.
- H2O + alpha-D-glucose 6-phosphate(2-) ⇌ phosphate + alpha-D-glucose in the intracellular. alpha-D-Glucose 6-phosphate phosphohydrolase (EC 3.1.3.9), encoded by LOC100175704 or LOC100180240.
- H(+) + ADP + beta-D-fructofuranose 6-phosphate(2-) ⇌ beta-D-fructofuranose + ATP in the intracellular. ATP:D-fructose 6-phosphotransferase (EC 2.7.1.1, 2.7.1.4), encoded by LOC100180240.
- alpha,alpha-trehalose + H2O ⇌ 2 D-glucopyranose in the intracellular. alpha,alpha-trehalose glucohydrolase (EC 3.2.1.28), encoded by LOC100177548.
- maltose ⇌ D-glucopyranose + linear maltodextrin in the intracellular. 1,4-alpha-D-Glucan:1,4-alpha-D-glucan 4-alpha-D-glycosyltransferase (EC 2.4.1.25), encoded by LOC100181714 or LOC100175461 or LOC100179130.
- UDP + linear maltodextrin ⇌ UDP-D-glucose(2-) + linear maltodextrin in the intracellular. UDP-glucose:glycogen 4-alpha-D-glucosyltransferase (EC 2.4.1.11), encoded by LOC100183713.
- H2O + UDP-D-glucose(2-) + 2 NAD(+) ⇌ 3 H(+) + 2 NADH(2-) + UDP-alpha-D-glucuronate(3-) in the intracellular. UDP-glucose:NAD+ 6-oxidoreductase (EC 1.1.1.22), encoded by LOC100178373.
- H(+) + UDP-alpha-D-glucuronate(3-) ⇌ CO(2) + UDP-alpha-D-xylose in the intracellular. UDP-D-glucuronate carboxy-lyase (UDP-D-xylose-forming) (EC 4.1.1.35), encoded by LOC100178328.

Subsystem: Starch and sucrose metabolism